A KEGG organism pathway
Organism: Anabaena cylindrica (Prokaryotes > Bacteria > Cyanobacteriota > Anabaena)
The steps and any description are KEGG's general ones. This genome's genes are matched to them by orthology.

## Reaction sequence 1
Step 1: D-Fructose 6-phosphate => D-Glucosamine 6-phosphate. L-Glutamine + D-Fructose 6-phosphate <=> L-Glutamate + D-Glucosamine 6-phosphate (R00768, EC 2.6.1.16). Catalysed by glutamine---fructose-6-phosphate transaminase (isomerizing): Anacy_3193.
Step 2: D-Glucosamine 6-phosphate <=> alpha-D-Glucosamine 1-phosphate. alpha-D-Glucosamine 1-phosphate <=> D-Glucosamine 6-phosphate (R02060, EC 5.4.2.10). Catalysed by phosphoglucosamine mutase: Anacy_3845.
Step 3: alpha-D-Glucosamine 1-phosphate => N-Acetyl-alpha-D-glucosamine 1-phosphate. Acetyl-CoA + alpha-D-Glucosamine 1-phosphate <=> CoA + N-Acetyl-alpha-D-glucosamine 1-phosphate (R05332, EC 2.3.1.157). Catalysed by bifunctional UDP-N-acetylglucosamine pyrophosphorylase / glucosamine-1-phosphate N-acetyltransferase: Anacy_5533.
Step 4: N-Acetyl-alpha-D-glucosamine 1-phosphate => UDP-N-acetyl-alpha-D-glucosamine. UTP + N-Acetyl-alpha-D-glucosamine 1-phosphate <=> Diphosphate + UDP-N-acetyl-alpha-D-glucosamine (R00416, EC 2.7.7.23). Catalysed by bifunctional UDP-N-acetylglucosamine pyrophosphorylase / glucosamine-1-phosphate N-acetyltransferase: Anacy_5533.
Step 5: UDP-N-acetyl-alpha-D-glucosamine => UDP-N-acetyl-3-(1-carboxyvinyl)-D-glucosamine. Phosphoenolpyruvate + UDP-N-acetyl-alpha-D-glucosamine <=> UDP-N-acetyl-3-(1-carboxyvinyl)-D-glucosamine + Orthophosphate (R00660, EC 2.5.1.7). Catalysed by UDP-N-acetylglucosamine 1-carboxyvinyltransferase: Anacy_4470.
Step 6: UDP-N-acetyl-3-(1-carboxyvinyl)-D-glucosamine => UDP-N-acetylmuramate. UDP-N-acetylmuramate + NAD+ <=> UDP-N-acetyl-3-(1-carboxyvinyl)-D-glucosamine + NADH + H+ (R03191, EC 1.3.1.98). Catalysed by UDP-N-acetylmuramate dehydrogenase: Anacy_0261. Alternatively: UDP-N-acetylmuramate + NADP+ <=> UDP-N-acetyl-3-(1-carboxyvinyl)-D-glucosamine + NADPH + H+ (R03192, EC 1.3.1.98). Catalysed by UDP-N-acetylmuramate dehydrogenase: Anacy_0261.

## Reaction sequence 2
Step 1: D-Fructose 6-phosphate <=> D-Mannose 6-phosphate. D-Mannose 6-phosphate <=> D-Fructose 6-phosphate (R00772, EC 5.3.1.8). Catalysed by mannose-6-phosphate isomerase: Anacy_2492, Anacy_4868.
Step 2: D-Mannose 6-phosphate <=> D-Mannose 1-phosphate (R01818, EC 5.4.2.8). Catalysed by mannose-1-phosphate guanylyltransferase / phosphomannomutase: Anacy_0322.
Step 3: D-Mannose 1-phosphate <=> GDP-mannose. GTP + D-Mannose 1-phosphate <=> Diphosphate + GDP-mannose (R00885, EC 2.7.7.13). Catalysed by mannose-1-phosphate guanylyltransferase: Anacy_2958; mannose-1-phosphate guanylyltransferase: Anacy_2383; mannose-1-phosphate guanylyltransferase / phosphomannomutase: Anacy_0322.
Step 4: GDP-mannose => GDP-4-dehydro-6-deoxy-D-mannose. GDP-mannose <=> GDP-4-dehydro-6-deoxy-D-mannose + H2O (R00888, EC 4.2.1.47). Catalysed by GDPmannose 4,6-dehydratase: Anacy_1605, Anacy_4761.
Step 5: GDP-4-dehydro-6-deoxy-D-mannose => GDP-4-amino-4,6-dideoxy-alpha-D-mannose. GDP-4-amino-4,6-dideoxy-alpha-D-mannose + 2-Oxoglutarate <=> GDP-4-dehydro-6-deoxy-D-mannose + L-Glutamate (R10460, EC 2.6.1.102). Catalysed by perosamine synthetase: Anacy_6111, Anacy_1440.

## Reaction sequence 3
Step 1: alpha-D-Galactose => alpha-D-Galactose 1-phosphate. ATP + alpha-D-Galactose <=> ADP + alpha-D-Galactose 1-phosphate (R01092, EC 2.7.1.6). Catalysed by galactokinase: Anacy_1926.
Step 2: alpha-D-Galactose 1-phosphate <=> UDP-alpha-D-galactose. UDP-glucose + alpha-D-Galactose 1-phosphate <=> D-Glucose 1-phosphate + UDP-alpha-D-galactose (R00955, EC 2.7.7.12). Catalysed by UDPglucose--hexose-1-phosphate uridylyltransferase: Anacy_1929.

## Reaction sequence 4
Step 1: UDP-glucose <=> UDP-alpha-D-galactose (R00291, EC 5.1.3.2). Catalysed by UDP-glucose 4-epimerase: Anacy_2281, Anacy_1441, Anacy_1443, Anacy_1933, Anacy_6112, Anacy_6114.
Step 2: UDP-alpha-D-galactose <=> UDP-alpha-D-galactofuranose (R00505, EC 5.4.99.9). Catalysed by UDP-galactopyranose mutase: Anacy_1936, Anacy_4905.

## Reaction sequence 5 (genes listed for only part of it)
Step 1: UDP-glucose => UDP-glucuronate. UDP-glucose + H2O + 2 NAD+ <=> UDP-glucuronate + 2 NADH + 2 H+ (R00286, EC 1.1.1.22). Catalysed by UDPglucose 6-dehydrogenase: Anacy_3767.
Step 2: UDP-glucuronate => UDP-D-xylose. UDP-glucuronate <=> UDP-D-xylose + CO2 (R01384, EC 4.1.1.35). Catalysed by UDP-glucuronate decarboxylase: Anacy_3766.
Step 3: UDP-D-xylose <=> UDP-L-arabinose. Reaction R01473. No gene is listed for this step.

## Further reactions
1,6-Anhydro-N-acetyl-beta-muramate => N-Acetylmuramic acid 6-phosphate. ATP + 1,6-Anhydro-N-acetyl-beta-muramate + H2O <=> ADP + N-Acetylmuramic acid 6-phosphate (R12755, EC 2.7.1.170). Catalysed by anhydro-N-acetylmuramic acid kinase: Anacy_0430.
alpha-D-Glucose => alpha-D-Glucose 6-phosphate. ATP + alpha-D-Glucose <=> ADP + alpha-D-Glucose 6-phosphate (R01786, EC 2.7.1.2). Catalysed by glucokinase: Anacy_1473; glucokinase: Anacy_1455, Anacy_1108.
alpha-D-Glucose => alpha-D-Glucose 6-phosphate. Polyphosphate + alpha-D-Glucose <=> Polyphosphate + alpha-D-Glucose 6-phosphate (R02189, EC 2.7.1.63). Catalysed by polyphosphate glucokinase: Anacy_4790.
D-Glucosamine 6-phosphate => D-Fructose 6-phosphate. D-Glucosamine 6-phosphate + H2O <=> D-Fructose 6-phosphate + Ammonia (R00765, EC 3.5.99.6). Catalysed by glucosamine-6-phosphate deaminase: Anacy_3047.
UDP-N-acetyl-alpha-D-glucosamine <=> UDP-N-acetyl-D-mannosamine (R00420, EC 5.1.3.14). Catalysed by UDP-N-acetylglucosamine 2-epimerase (non-hydrolysing): Anacy_3686.
N-Acetyl-D-mannosamine 6-phosphate <=> N-Acetyl-D-glucosamine 6-phosphate. N-Acetyl-D-glucosamine 6-phosphate <=> N-Acetyl-D-mannosamine 6-phosphate (R02087, EC 5.1.3.9). Catalysed by N-acylglucosamine-6-phosphate 2-epimerase: Anacy_2890.
N-Acetyl-D-glucosamine 6-phosphate => D-Glucosamine 6-phosphate. N-Acetyl-D-glucosamine 6-phosphate + H2O <=> D-Glucosamine 6-phosphate + Acetate (R02059, EC 3.5.1.25). Catalysed by N-acetylglucosamine-6-phosphate deacetylase: Anacy_4438.
Chitobiose => N-Acetyl-D-glucosamine. Chitobiose + H2O <=> 2 N-Acetyl-D-glucosamine (R00022, EC 3.2.1.52). Catalysed by beta-N-acetylhexosaminidase: Anacy_3876.
N-Acetylmuramic acid 6-phosphate <=> N-Acetyl-D-glucosamine 6-phosphate. (R)-Lactate + N-Acetyl-D-glucosamine 6-phosphate <=> N-Acetylmuramic acid 6-phosphate + H2O (R08555, EC 4.2.1.126). Catalysed by N-acetylmuramic acid 6-phosphate etherase: Anacy_4388.
alpha-D-Glucose 6-phosphate <=> beta-D-Fructose 6-phosphate (R02740, EC 5.3.1.9). Catalysed by glucose-6-phosphate isomerase: Anacy_2440.
alpha-D-Glucose 6-phosphate <=> D-Fructose 6-phosphate (R13199, EC 5.3.1.9). Catalysed by glucose-6-phosphate isomerase: Anacy_2440.
D-Glucose 1-phosphate <=> ADP-glucose. ATP + D-Glucose 1-phosphate <=> Diphosphate + ADP-glucose (R00948, EC 2.7.7.27). Catalysed by glucose-1-phosphate adenylyltransferase: Anacy_3317.
D-Glucose 1-phosphate <=> CDP-glucose. CTP + D-Glucose 1-phosphate <=> Diphosphate + CDP-glucose (R00956, EC 2.7.7.33). Catalysed by glucose-1-phosphate cytidylyltransferase: Anacy_0296.
UDP-glucose => UDP-6-sulfoquinovose. UDP-glucose + Sulfite <=> UDP-6-sulfoquinovose + H2O (R05775, EC 3.13.1.1). Catalysed by UDP-sulfoquinovose synthase: Anacy_3974.
UDP-L-arabinose <=> UDP-L-arabinofuranose (R09009, EC 5.4.99.9). Catalysed by UDP-galactopyranose mutase: Anacy_1936, Anacy_4905.
GDP-L-fucose <=> GDP-4-dehydro-6-deoxy-D-mannose. GDP-L-fucose + NADP+ <=> GDP-4-dehydro-6-deoxy-D-mannose + NADPH + H+ (R05692, EC 1.1.1.271). Catalysed by GDP-L-fucose synthase: Anacy_1604.
D-Fructose => D-Fructose 6-phosphate. ATP + D-Fructose <=> ADP + D-Fructose 6-phosphate (R00760, EC 2.7.1.4). Catalysed by fructokinase: Anacy_0840.

Name of this pathway: Amino sugar and nucleotide sugar metabolism - Anabaena cylindrica
KEGG pathway acy00520
Class: Metabolism > Glycan biosynthesis and metabolism

## Modules complete in this genome
UDP-Gal biosynthesis, Gal => UDP-Gal (M00554)
UDP-GlcNAc biosynthesis, prokaryotes, Fru-6P => UDP-GlcNAc (M00909)
UDP-MurNAc biosynthesis, Fru-6P => UDP-MurNAc (M00995)
GDP-D-Rha4N biosynthesis, Fru-6P => GDP-D-Rha4N (M01006)
UDP-Galf biosynthesis, UDP-Glc => UDP-Galf (M01004)
GDP-Man biosynthesis, Fru-6P => GDP-Man (M01000)
